Nitrogen metabolism in Escherichia coli ERR1203920
Subsystem of AGORA2 Escherichia coli ERR1203920, a genome-scale metabolic model of Escherichia coli ERR1203920, version 2.01. It holds 3 reactions and 2 genes.

1. nitric oxide dioxygenase, EC 1.14.12.17
   NADH + 2 Nitric oxide + 2 O2 → H+ + NAD+ + 2 Nitrate  (cytosol)
   Genes: ERR1203920.contigs.RAST.CDS.764

2. nitric oxide dioxygenase, EC 1.14.12.17
   NADPH + 2 Nitric oxide + 2 O2 → H+ + NADP+ + 2 Nitrate  (cytosol)
   Genes: ERR1203920.contigs.RAST.CDS.764

3. Ureidoglycolate hydrolase, EC 3.5.3.19
   H2O + 2 H+ + (-)-Ureidoglycolate → CO2 + glyoxylate + 2 Ammonium  (cytosol)
   Genes: ERR1203920.contigs.RAST.CDS.4515

Genes: ERR1203920.contigs.RAST.CDS.764, ERR1203920.contigs.RAST.CDS.4515